Peptide metabolism in Bacteroides xylanisolvens ERR2221139
Subsystem of AGORA2 Bacteroides xylanisolvens ERR2221139, a genome-scale metabolic model of Bacteroides xylanisolvens ERR2221139, version 2.01. It holds 18 reactions and 4 genes.

1. Hydrolysis of L-alanyl-L-aspartate (ALAASP1c), EC 3.4.11.23
   L-alanyl-L-aspartate + Water ⇌ L-alanine + L-aspartate  (cytosol)
   Genes: (ERR2221139.contigs.RAST.CDS.968 or ERR2221139.contigs.RAST.CDS.3630) or (ERR2221139.contigs.RAST.CDS.1646 or ERR2221139.contigs.RAST.CDS.294)

2. Hydrolysis of L-alanyl-L-glutamine (ALAGLN1c), EC 3.4.11.23
   L-alanyl-L-glutamine + Water ⇌ L-alanine + L-glutamine  (cytosol)
   Genes: (ERR2221139.contigs.RAST.CDS.968 or ERR2221139.contigs.RAST.CDS.3630) or (ERR2221139.contigs.RAST.CDS.1646 or ERR2221139.contigs.RAST.CDS.294)

3. Hydrolysis of L-alanyl-L-glutamate (ALAGLU1c), EC 3.4.11.23
   L-alanyl-L-glutamate + Water ⇌ L-alanine + L-glutamate  (cytosol)
   Genes: (ERR2221139.contigs.RAST.CDS.3630 or ERR2221139.contigs.RAST.CDS.968) or (ERR2221139.contigs.RAST.CDS.294 or ERR2221139.contigs.RAST.CDS.1646)

4. Hydrolysis of L-alanylglycine (ALAGLY1c), EC 3.4.11.23
   L-alanylglycine + Water ⇌ L-alanine + Glycine  (cytosol)
   Genes: (ERR2221139.contigs.RAST.CDS.3630 or ERR2221139.contigs.RAST.CDS.968) or (ERR2221139.contigs.RAST.CDS.294 or ERR2221139.contigs.RAST.CDS.1646)

5. Hydrolysis of L-alanyl-L-histidine (ALAHIS1c), EC 3.4.11.23
   L-alanyl-L-histidine + Water ⇌ L-alanine + L-histidine  (cytosol)
   Genes: (ERR2221139.contigs.RAST.CDS.3630 or ERR2221139.contigs.RAST.CDS.968) or (ERR2221139.contigs.RAST.CDS.1646 or ERR2221139.contigs.RAST.CDS.294)

6. Hydrolysis of L-alanyl-L-leucine (ALALEU1c), EC 3.4.11.23
   L-alanyl-L-leucine + Water ⇌ L-alanine + L-leucine  (cytosol)
   Genes: (ERR2221139.contigs.RAST.CDS.3630 or ERR2221139.contigs.RAST.CDS.968) or (ERR2221139.contigs.RAST.CDS.294 or ERR2221139.contigs.RAST.CDS.1646)

7. Hydrolysis of L-alanyl-L-threonine (ALATHR1c), EC 3.4.11.23
   L-alanyl-L-threonine + Water ⇌ L-alanine + L-threonine  (cytosol)
   Genes: (ERR2221139.contigs.RAST.CDS.3630 or ERR2221139.contigs.RAST.CDS.968) or (ERR2221139.contigs.RAST.CDS.1646 or ERR2221139.contigs.RAST.CDS.294)

8. Hydrolysis of L-methionyl-L-alanine (METALA1c), EC 3.4.11.23
   Water + L-methionyl-L-alanine ⇌ L-alanine + L-methionine  (cytosol)
   Genes: (ERR2221139.contigs.RAST.CDS.3630 or ERR2221139.contigs.RAST.CDS.968) or (ERR2221139.contigs.RAST.CDS.1646 or ERR2221139.contigs.RAST.CDS.294)

9. Hydrolysis of Glycyl-L-methionine (GLYMET1c), EC 3.4.11.23
   Glycyl-L-methionine + Water ⇌ Glycine + L-methionine  (cytosol)
   Genes: (ERR2221139.contigs.RAST.CDS.968 or ERR2221139.contigs.RAST.CDS.3630) or (ERR2221139.contigs.RAST.CDS.294 or ERR2221139.contigs.RAST.CDS.1646)

10. Hydrolysis of Glycyl-L-asparagine (GLYASN1c), EC 3.4.11.23
   Glycyl-L-asparagine + Water ⇌ L-asparagine + Glycine  (cytosol)
   Genes: (ERR2221139.contigs.RAST.CDS.968 or ERR2221139.contigs.RAST.CDS.3630) or (ERR2221139.contigs.RAST.CDS.294 or ERR2221139.contigs.RAST.CDS.1646)

11. Hydrolysis of Glycyl-L-aspartate (GLYASP1c), EC 3.4.11.23
   Glycyl-L-aspartate + Water ⇌ L-aspartate + Glycine  (cytosol)
   Genes: (ERR2221139.contigs.RAST.CDS.968 or ERR2221139.contigs.RAST.CDS.3630) or (ERR2221139.contigs.RAST.CDS.294 or ERR2221139.contigs.RAST.CDS.1646)

12. Hydrolysis of Glycyl-L-glutamine (GLYGLN1c), EC 3.4.11.23
   Glycyl-L-glutamine + Water ⇌ L-glutamine + Glycine  (cytosol)
   Genes: (ERR2221139.contigs.RAST.CDS.3630 or ERR2221139.contigs.RAST.CDS.968) or (ERR2221139.contigs.RAST.CDS.294 or ERR2221139.contigs.RAST.CDS.1646)

13. Hydrolysis of Glycyl-L-glutamate (GLYGLU1c), EC 3.4.11.23
   Glycyl-L-glutamate + Water ⇌ L-glutamate + Glycine  (cytosol)
   Genes: (ERR2221139.contigs.RAST.CDS.3630 or ERR2221139.contigs.RAST.CDS.968) or (ERR2221139.contigs.RAST.CDS.294 or ERR2221139.contigs.RAST.CDS.1646)

14. Hydrolysis of Glycylleucine (GLYLEUHYDROc), EC 3.4.11.2
   Glycylleucine + Water ⇌ Glycine + L-leucine  (cytosol)
   Genes: (ERR2221139.contigs.RAST.CDS.968 or ERR2221139.contigs.RAST.CDS.3630) or (ERR2221139.contigs.RAST.CDS.1646 or ERR2221139.contigs.RAST.CDS.294)

15. Hydrolysis of Glycylphenylalanine (GLYPHEHYc), EC 3.4.11.2
   Glycylphenylalanine + Water ⇌ Glycine + L-phenylalanine  (cytosol)
   Genes: (ERR2221139.contigs.RAST.CDS.968 or ERR2221139.contigs.RAST.CDS.3630) or (ERR2221139.contigs.RAST.CDS.1646 or ERR2221139.contigs.RAST.CDS.294)

16. Hydrolysis of Prolylglycine (GLYPROPRO1c), EC 3.4.13.18
   Glycylproline + Water ⇌ Glycine + L-proline  (cytosol)
   Genes: (ERR2221139.contigs.RAST.CDS.3630 or ERR2221139.contigs.RAST.CDS.968) or (ERR2221139.contigs.RAST.CDS.1646 or ERR2221139.contigs.RAST.CDS.294)

17. Hydrolysis of Glycyl-L-tyrosine (GLYTYR1c), EC 3.4.11.23
   Glycyl-L-tyrosine + Water ⇌ Glycine + L-tyrosine  (cytosol)
   Genes: (ERR2221139.contigs.RAST.CDS.3630 or ERR2221139.contigs.RAST.CDS.968) or (ERR2221139.contigs.RAST.CDS.1646 or ERR2221139.contigs.RAST.CDS.294)

18. Gly-Cys aminopeptidase (AMPTASEGC)
   Gly-Cys + Water → L-cysteine + Glycine  (cytosol)
   Genes: (ERR2221139.contigs.RAST.CDS.3630 or ERR2221139.contigs.RAST.CDS.968) or (ERR2221139.contigs.RAST.CDS.294 or ERR2221139.contigs.RAST.CDS.1646)

Genes: ERR2221139.contigs.RAST.CDS.968, ERR2221139.contigs.RAST.CDS.3630, ERR2221139.contigs.RAST.CDS.1646, ERR2221139.contigs.RAST.CDS.294